Pathway: Steroid degradation - Ralstonia wenshanensis
KEGG pathway rwe00984
Organism: Ralstonia wenshanensis (Prokaryotes > Bacteria > Betaproteobacteria > Ralstonia)
Genes are placed on KEGG's reference pathway by orthology. The organism may not use every step.
Only part of this genome's gene assignments is listed here.
Class: Metabolism > Xenobiotics biodegradation and metabolism

[Reactions]
Cholesterol => Cholest-4-en-3-one. Cholesterol + Oxygen <=> Cholest-4-en-3-one + Hydrogen peroxide (R01459, EC 1.1.3.6). Catalysed by cholesterol oxidase: KOL96_01840.
3-[(3aS,4S,5R,7aS)-5-Hydroxy-7a-methyl-1-oxooctahydro-1H-inden-4-yl]-3-oxopropanoyl-CoA => Acetyl-CoA + (3aS,4S,5R,7aS)-5-Hydroxy-7a-methyl-1-oxooctahydro-1H-indene-4-carboxyl-CoA. 3-[(3aS,4S,5R,7aS)-5-Hydroxy-7a-methyl-1-oxooctahydro-1H-inden-4-yl]-3-oxopropanoyl-CoA + CoA <=> (3aS,4S,5R,7aS)-5-Hydroxy-7a-methyl-1-oxooctahydro-1H-indene-4-carboxyl-CoA + Acetyl-CoA (R13479, EC 2.3.1.16). Catalysed by acetyl-CoA acyltransferase: KOL96_09825.
9-Carboxy-6-methyl-3,7-dioxononanoyl-CoA => Acetyl-CoA + 7-Carboxy-4-methyl-5-oxoheptanoyl-CoA. 9-Carboxy-6-methyl-3,7-dioxononanoyl-CoA + CoA <=> 7-Carboxy-4-methyl-5-oxoheptanoyl-CoA + Acetyl-CoA (R13483, EC 2.3.1.16). Catalysed by acetyl-CoA acyltransferase: KOL96_09825.
(25R)-3-Oxocholest-4-en-26-oyl-CoA <=> (25S)-3-Oxocholest-4-en-26-oyl-CoA (R13462, EC 5.1.99.4). Catalysed by alpha-methylacyl-CoA racemase: KOL96_14425.
3,24-Dioxocholest-4-en-26-oyl-CoA => Propanoyl-CoA + 3-Oxochol-4-en-24-oyl-CoA. 3,24-Dioxocholest-4-en-26-oyl-CoA + CoA <=> 3-Oxochol-4-en-24-oyl-CoA + Propanoyl-CoA (R13467, EC 2.3.1.16). Catalysed by acetyl-CoA acyltransferase: KOL96_09825.
3,22-Dioxochol-4-en-24-oyl-CoA => Acetyl-CoA + 3-Oxopregnene-20-carboxyl-CoA. 3,22-Dioxochol-4-en-24-oyl-CoA + CoA <=> 3-Oxopregnene-20-carboxyl-CoA + Acetyl-CoA (R13471, EC 2.3.1.16). Catalysed by acetyl-CoA acyltransferase: KOL96_09825.
